MapMan bin: Protein homeostasis > ubiquitin-proteasome system > N-degron pathways
Species: Utricularia gibba
Database: MapMan bin assignment (PLAZA 5.0)
Identifier: 19.2.1
Parent bin: Protein homeostasis > ubiquitin-proteasome system
Child terms with annotated genes: Protein homeostasis > ubiquitin-proteasome system > N-degron pathways > Ac/N-degron pathway (7); Protein homeostasis > ubiquitin-proteasome system > N-degron pathways > Arg/N-degron pathway (12); Protein homeostasis > ubiquitin-proteasome system > N-degron pathways > Pro/N-degron pathway (16)

Protein homeostasis > ubiquitin-proteasome system > N-degron pathways > Ac/N-degron pathway (7):
- unitig_0.g96
- unitig_0.g97
- unitig_0.g98
- unitig_22.g6343
- unitig_26.g8911
- unitig_60.g25459
- unitig_8.g3091

Protein homeostasis > ubiquitin-proteasome system > N-degron pathways > Arg/N-degron pathway (12):
unitig_0.g2035 unitig_0.g702 unitig_22.g5307 unitig_26.g9159 unitig_26.g9594 unitig_27.g24740 unitig_578.g15939 unitig_578.g15940 unitig_62.g23137 unitig_62.g23408 unitig_62.g23928 unitig_699.g19412

Protein homeostasis > ubiquitin-proteasome system > N-degron pathways > Pro/N-degron pathway (16):
- unitig_21.g21010
- unitig_8.g3359
- unitig_62.g23459
- unitig_736.g22616
- unitig_899.g14595
- unitig_0.g484
- unitig_0.g2403
- unitig_699.g19322
- unitig_52.g17318
- unitig_699.g19135
- unitig_21.g20140
- unitig_749.g13881
- unitig_32.g11182
- unitig_62.g23251
- unitig_749.g13741
- unitig_22.g6744
